Hydrolases: acting on ester bonds (EC 3.1) in the metabolic network rhea_LACPL of Lactiplantibacillus plantarum (strain ATCC BAA-793 / NCIMB 8826 / WCFS1) (Lactobacillus plantarum)

- D-aminoacyl-tRNA deacylase: a tRNA + a D-alpha-amino acid <=> a D-aminoacyl-tRNA + H2O [generic compartment 1]. Genes: dtd. EC 3.1.1.96
- D-aminoacyl-tRNA deacylase: glycyl-tRNA(Ala) + H2O <=> tRNA(Ala) + glycine [generic compartment 1]. Genes: dtd. EC 3.1.1.96
- peptidyl-tRNA hydrolase: a tRNA + an N-acyl-L-amino acid <=> an N-acyl-L-alpha-aminoacyl-tRNA + H2O [generic compartment 1]. Genes: lp_0538. EC 3.1.1.29
